Purine nucleoside salvage in Methylophilus medardicus

Class: Purine metabolism. Proteins placed by automatic annotation (unreviewed entries).

Member: purine-nucleoside phosphorylase (EC 2.4.2.1). Genes: FIU01_04775 (A0A5B8CRL0)
  a purine D-ribonucleoside + phosphate = a purine nucleobase + alpha-D-ribose 1-phosphate [RHEA:19805]
